Cell cycle organisation > organellar DNA replication > DNA recombination > recombination mediator (Whirly)
Chlamydomonas reinhardtii, MapMan bin assignment (PLAZA 5.0)

Identifier: 13.5.7.1
Parent bin: Cell cycle organisation > organellar DNA replication > DNA recombination

Genes assigned to this bin (1):
- CHLRE_02g091550v5 (uncharacterized protein)
